Cationic antimicrobial peptide (CAMP) resistance - Novosphingobium ginsenosidimutans
KEGG pathway ngf01503
Organism: Novosphingobium ginsenosidimutans (Prokaryotes > Bacteria > Alphaproteobacteria > Novosphingobium)
The steps and any description are KEGG's general ones. This genome's genes are matched to them by orthology.
Class: Human Diseases > Drug resistance: antimicrobial

Cationic antimicrobial peptides (CAMPs) play an important role in host defense against microbial infection and are key components of the innate immune response. These are found among all classes of life ranging from prokaryotes to humans. In addition to the natural peptides, thousands of synthetic variants have been produced. CAMPs weaken the integrity of the bacterial inner and outer membranes and subsequently kill bacterial cells. On the other hand, bacteria have developed a number of mechanisms against CAMPs. These resistance mechanisms include decreased affinity to CAMPs by substitution of anionic cell surface constituents with cationic molecules; biosynthesis and crosslinking of cell envelope components; external trapping mechanisms that bind or neutralize the CAMPs by direct secretion of proteins, or the release of CAMPs binding molecules from the host cell surface; membrane efflux pumps; and production of peptidases.

Interactions and regulation (reference wiring, genes placed by orthology):
Key: -> activation, -| inhibition, => induced expression, =| repressed expression, --- binding, -+- dissociation, ..> indirect effect, -/- lost interaction, ... state change.
FRF71_06645 [acrA]/FRF71_11055 [acrA] --- FRF71_06650 [acrB]/FRF71_11060 [acrB]
the complex of FRF71_06645 [acrA]/FRF71_11055 [acrA] + FRF71_06650 [acrB]/FRF71_11060 [acrB] --- FRF71_06040 [tolC]/FRF71_14260 [tolC]

Genes:
FRF71_12760: N-acetylmuramoyl-L-alanine amidase [K01448; EC 3.5.1.28]
FRF71_08675: Do family serine endopeptidase [K04771; EC 3.4.21.107]
FRF71_02160: peptidylprolyl isomerase [K03767; EC 5.2.1.8]
FRF71_06645: efflux RND transporter periplasmic adaptor subunit [K03585]
FRF71_11055: efflux RND transporter periplasmic adaptor subunit [K03585]
FRF71_06650: AcrB/AcrD/AcrF family protein [K18138]
FRF71_11060: efflux RND transporter permease subunit [K18138]
FRF71_06040: TolC family outer membrane protein [K12340]
FRF71_14260: TolC family outer membrane protein [K12340]
